A KEGG organism pathway
Organism: Rhizoctonia solani (Eukaryotes > Fungi > Basidiomycetes > Agaricomycetes)
Derived from the reference map by orthology, which does not show that the pathway is active here.
Only part of this genome's gene assignments is listed here.

## Genes
RhiXN_06372: DNA polymerase epsilon subunit 1 [K02324; EC 2.7.7.7]
RhiXN_03831: DNA polymerase alpha/epsilon subunit B [K02325; EC 2.7.7.7]
RhiXN_08123: Histone-like transcription factor (CBF/NF-Y) and archaeal histone [K02326; EC 2.7.7.7]
RhiXN_05079: DNA polymerase family B [K02327; EC 2.7.7.7]
RhiXN_06701: HhH-GPD superfamily base excision DNA repair protein [K03575; EC 3.2.2.31]
RhiXN_07214: Uracil DNA glycosylase superfamily [K03648; EC 3.2.2.27]
RhiXN_01525: N-glycosylase/DNA lyase [K03660; EC 3.2.2.-, 4.2.99.18]
RhiXN_02061: bifunctional polynucleotide phosphatase/kinase [K08073; EC 3.1.3.32, 2.7.1.78]
RhiXN_05652: ATP-dependent DNA ligase [K10747; EC 6.5.1.1, 6.5.1.6, 6.5.1.7]
RhiXN_01469: HhH-GPD superfamily base excision DNA repair protein [K10773; EC 3.2.2.-, 4.2.99.18]
RhiXN_01531: scavenger mRNA-decapping enzyme DcpS [K10863; EC 3.6.1.70, 3.6.1.71, 3.6.1.72]
RhiXN_00632: poly(ADP)-ribose polymerase PARP protein [K28005; EC 2.4.2.30]
RhiXN_01718: poly(ADP)-ribose polymerase PARP protein [K28005; EC 2.4.2.30]

The pathway described above: Base excision repair - Rhizoctonia solani
KEGG pathway rsx03410
Class: Genetic Information Processing > Replication and repair
